A KEGG organism pathway
Organism: Actinomyces lilanjuaniae (Prokaryotes > Bacteria > Actinomycetota > Actinomyces)
Derived from the reference map by orthology, which does not show that the pathway is active here.
Only part of this genome's gene assignments is listed here.

## Interactions and regulation (reference wiring, genes placed by orthology)
Key: -> activation, -| inhibition, => induced expression, =| repressed expression, --- binding, -+- dissociation, ..> indirect effect, -/- lost interaction, ... state change.
D5R93_00155 [luxS] is linked to R-THMF (relation type not given)

## Genes
D5R93_00860: glutamate decarboxylase [K01580; EC 4.1.1.15]
D5R93_07970: aminodeoxychorismate/anthranilate synthase component II [K01658; EC 4.1.3.27]
secA (D5R93_09830): preprotein translocase subunit SecA [K03070; EC 7.4.2.8]
secE (D5R93_03080): preprotein translocase subunit SecE [K03073]
secG (D5R93_06805): preprotein translocase subunit SecG [K03075]
secY (D5R93_03275): preprotein translocase subunit SecY [K03076]
ftsY (D5R93_04700): fused signal recognition particle receptor [K03110]
yidC (D5R93_12945): YidC/Oxa1 family membrane protein insertase [K03217]
D5R93_00155: S-ribosylhomocysteine lyase [K07173; EC 4.4.1.21]
ribD (D5R93_10630): diaminohydroxyphosphoribosylaminopyrimidine deaminase / 5-amino-6-(5-phosphoribosylamino)uracil reductase [K11752; EC 3.5.4.26, 1.1.1.193]

This pathway is Quorum sensing - Actinomyces lilanjuaniae.
KEGG pathway alil02024
Class: Cellular Processes > Cellular community - prokaryotes
